IMP biosynthesis via salvage pathway in [Mannheimia] succiniciproducens MBEL55E

Class: Purine metabolism. Proteins placed by automatic annotation (unreviewed entries).

Sub-pathway: IMP from hypoxanthine
Step 1 of 1: hypoxanthine phosphoribosyltransferase (EC 2.4.2.8). Genes: hpt (MS0683, Q65US0)
  GMP + diphosphate = guanine + 5-phospho-alpha-D-ribose 1-diphosphate [RHEA:25424]
  IMP + diphosphate = hypoxanthine + 5-phospho-alpha-D-ribose 1-diphosphate [RHEA:17973]
